Organism: Bacillus cereus. Proteins placed by automatic annotation (unreviewed entries).

Sub-pathway: heme O from protoheme
Step 1 of 1: heme o synthase (EC 2.5.1.141). Genes: ctaB (B4088_1493, Q9XBI9)
  heme b + (2E,6E)-farnesyl diphosphate + H2O = Fe(II)-heme o + diphosphate [RHEA:28070]

Pathway: heme O biosynthesis (porphyrin-containing compound metabolism) in Bacillus cereus.
